Organism: Bacteroides coprocola
Category: Metabolite Pathway / Metabolic
Propagated by homology from SMP0000846

## Summary
In E. coli, L-fucose and L-rhamnose are metabolized through parallel pathways. The pathways converge after their corresponding aldolase reactions yielding the same products: lactaldehye. Proton symporter can facilitate the import of alpha-L-rhamnopyranose, methylpentose and beta-L-rhamnopyranose into cell for further metabolism, which allow E.coli to grow with carbon and energy. For alpha-L-rhamnopyranose, it is isomerized by a l-rhamnose mutarotase resulting in a beta-L-rhamnopyranose which is then isomerized into a keto-L-rhamnulose by a l-rhamnose isomerase. The keto-L-rhamnulose spontaneously changes into a L-rhamnulofuranose which is phosphorylated by a rhamnulokinase resulting in a L-rhamnulose 1-phosphate. This compound reacts with a rhamnulose-1-phosphate aldolase resulting in a dihydroxyacetone phosphate and a lactaldehyde. For beta-L-rhamnopyranose, it is isomerized by a L-fucose mutarotase resulting in a alpha-L-fucopyranose. This compound is then isomerized by an L-fucose isomerase resulting in a L-fuculose which in turn gets phosphorylated into an L-fuculose 1-phosphate through an L-fuculokinase. The compound L-fuculose 1-phosphate reacts with an L-fuculose phosphate aldolase through a dihydroxyacetone phosphate and a lactaldehyde. Two pathways can both be used for degrading L-lactaldehyde, which the aerobic pathway facilitates the conversion from L-lactic acid to pyruvic acid via L-lactate dehydrogenase, and the anaerobic pathway facilitates conversion from lactaldehyde to propane-1,2-diol via lactaldehyde reductase. Under aerobic conditions, L-lactaldehyde is oxidized in two steps to pyruvate, thereby channeling all the carbons from fucose or rhamnose into central metabolic pathways. Under anaerobic conditions, L-lactaldehyde is reduced to L-1,2-propanediol, which is secreted into the environment.

## Reactions among these elements
1. keto-L-rhamnulose => L-rhamnulofuranose

## Compounds and other labels in the diagram
(S)-lactaldehyde; (S)-Propane-1,2-diol; Adenosine diphosphate; Adenosine triphosphate; Dihydroxyacetone phosphate; Hydrogen Ion; keto-L-rhamnulose; L-fuculose; L-fuculose 1-phosphate; L-Lactic acid; L-rhamnulofuranose; L-rhamnulose 1-phosphate; NAD; NADH; oxidized electron acceptor; Pyruvic acid; Reduced acceptor; Water; α-L-fucopyranose; α-L-rhamnopyranose;  β-L-fucopyranose; β-L-rhamnopyranose

Pathway: Fucose and Rhamnose Degradation (SMP0411593, PW423972)